Methylococcus capsulatus MIR
============================

Carbohydrate-active enzymes of this genome, by CAZy family (locus or protein name [GenBank protein]).
Taxonomy ID: 414
Lineage: cellular organisms; Bacteria; Pseudomonadati; Pseudomonadota; Gammaproteobacteria; Methylococcales; Methylococcaceae; Methylococcus
Glycoside Hydrolases (GH) in 25 proteins; GlycosylTransferases (GT) in 60 proteins; Carbohydrate Esterases (CE) in 2 proteins; Carbohydrate-Binding Modules (CBM) in 8 proteins

GH1
  M3M30_02580 [UQN12758.1]
GH3
  M3M30_00630 (NagZ) [UQN12394.1]
GH13
  M3M30_12405 [UQN11817.1]
  M3M30_05725 [UQN13347.1]
GH23
  M3M30_00515 [UQN12371.1]
  M3M30_09000 [UQN11172.1]
  M3M30_13365 [UQN12003.1]
  M3M30_01395 [UQN12537.1]
  M3M30_03425 [UQN12917.1]
GH23+CBM50
  M3M30_00410 [UQN12350.1]
GH35
  M3M30_05730 [UQN13348.1]
GH57
  M3M30_14775 [UQN12271.1]
GH77
  M3M30_03070 (MalQ) [UQN12850.1]
GH94
  M3M30_02550 [UQN12752.1]
GH103
  M3M30_00005 (MltB) [UQN12275.1]
GH171
  M3M30_11345 [UQN11618.1]
GH186
  M3M30_10460 [UQN11454.1]
  M3M30_09700 [UQN11304.1]
  M3M30_04890 [UQN13193.1]
GHnc
  M3M30_14790 [UQN12274.1]
  M3M30_06785 [UQN13541.1]
  M3M30_00570 (MltG) [UQN12382.1]
GT1
  M3M30_09625 (fragment) [UQN11289.1]
  M3M30_09630 (fragment) [UQN11290.1]
  M3M30_11120 [UQN11575.1]
GT2
  M3M30_08540 [UQN11085.1]
  M3M30_09715 [UQN11307.1]
  M3M30_14415 [UQN12206.1]
  M3M30_10470 (MdoH) [UQN11456.1]
  M3M30_09815 [UQN11327.1]
  M3M30_07215 [UQN13622.1]
  M3M30_07205 [UQN13620.1]
  M3M30_02955 [UQN12828.1]
  M3M30_03275 [UQN12890.1]
  M3M30_04585 [UQN13133.1]
  M3M30_03310 [UQN12897.1]
  M3M30_07210 [UQN13621.1]
  M3M30_02895 (fragment) [UQN12818.1]
  M3M30_06795 [UQN13543.1]
  M3M30_04630 [UQN13142.1]
  M3M30_07220 [UQN13623.1]
  M3M30_03270 [UQN12889.1]
GT2+GT2+GT4
  M3M30_12615 [UQN11858.1]
GT4
  M3M30_09640 [UQN11292.1]
  M3M30_09650 [UQN11294.1]
  M3M30_14185 [UQN12161.1]
  M3M30_14735 [UQN12264.1]
  M3M30_13315 [UQN11993.1]
  M3M30_14745 [UQN12266.1]
  M3M30_13310 [UQN11992.1]
  M3M30_12665 [UQN11868.1]
  M3M30_07620 [UQN10920.1]
  M3M30_07240 [UQN10848.1]
  M3M30_04640 [UQN13144.1]
  M3M30_04615 [UQN13139.1]
  M3M30_03305 [UQN12896.1]
  M3M30_04635 [UQN13143.1]
  M3M30_03280 [UQN12891.1]
  M3M30_04570 [UQN13130.1]
  M3M30_03285 [UQN12892.1]
  M3M30_04620 [UQN13140.1]
GT5
  M3M30_12400 (GlgA) [UQN11816.1]
  M3M30_03055 (GlgA) [UQN12847.1]
GT9
  M3M30_12165 [UQN11773.1]
GT19
  M3M30_08410 (LpxB) [UQN11061.1]
GT25
  M3M30_03330 [UQN13641.1]
GT26
  M3M30_03260 [UQN12887.1]
GT28
  M3M30_13240 (MurG) [UQN11978.1]
GT30
  M3M30_00385 (WaaA) [UQN12345.1]
GT35
  M3M30_12700 [UQN11874.1]
  M3M30_10065 [UQN11376.1]
GT39
  M3M30_14420 [UQN12207.1]
GT41
  M3M30_02890 [UQN12817.1]
GT51
  M3M30_02590 (PbpC) [UQN12759.1]
  M3M30_08820 [UQN11137.1]
  M3M30_02180 (MrcB) [UQN12683.1]
GT83
  M3M30_08050 [UQN10992.1]
GT119
  M3M30_13235 (FtsW) [UQN11977.1]
  M3M30_09885 (RodA) [UQN11341.1]
GTnc
  M3M30_07225 [UQN13624.1]
CE11
  M3M30_13275 (LpxC) [UQN11985.1]
CEnc+GT2
  M3M30_12620 [UQN11859.1]
CBM2
  M3M30_10150 [UQN11393.1]
CBM2+CBM2+CBM2+CBM2
  M3M30_02975 [UQN12832.1]
CBM2+GH18
  M3M30_11985 [UQN11743.1]
CBM32
  M3M30_07550 [UQN10906.1]
CBM48+GH13
  M3M30_08960 (GlgX) [UQN11164.1]
CBM50
  M3M30_11510 [UQN11651.1]
CBMnc+GH13
  M3M30_03060 (GlgB) [UQN12848.1]